UMP biosynthesis via de novo pathway in Haloflavibacter putidus

Class: Pyrimidine metabolism. Proteins placed by automatic annotation (unreviewed entries).

Sub-pathway: (S)-dihydroorotate from bicarbonate
Step 1 of 3: carbamoyl-phosphate synthase (glutamine-hydrolyzing) (EC 6.3.5.5); glutaminase (EC 3.5.1.2). Genes: carA (FKR84_11730, A0A507ZG47)
  hydrogencarbonate + L-glutamine + 2 ATP + H2O = carbamoyl phosphate + L-glutamate + 2 ADP + phosphate + 2 H(+) [RHEA:18633]
  L-glutamine + H2O = L-glutamate + NH4(+) [RHEA:15889]
Step 2 of 3: aspartate carbamoyltransferase (EC 2.1.3.2). Genes: pyrB (FKR84_02345, A0A507ZST6)
  carbamoyl phosphate + L-aspartate = N-carbamoyl-L-aspartate + phosphate + H(+) [RHEA:20013]

Sub-pathway: orotate from (S)-dihydroorotate (quinone route)
Step 1 of 1: dihydroorotate dehydrogenase (quinone) (EC 1.3.5.2). Genes: pyrD (FKR84_08180, A0A507ZSC7)
  (S)-dihydroorotate + a quinone = orotate + a quinol [RHEA:30187]

Sub-pathway: UMP from orotate
Step 1 of 2: orotate phosphoribosyltransferase (EC 2.4.2.10). Genes: pyrE (FKR84_08485, A0A507ZQX2)
  orotidine 5'-phosphate + diphosphate = orotate + 5-phospho-alpha-D-ribose 1-diphosphate [RHEA:10380]
Step 2 of 2: orotidine-5'-phosphate decarboxylase (EC 4.1.1.23). Genes: pyrF (FKR84_07905, A0A507ZRI3)
  orotidine 5'-phosphate + H(+) = UMP + CO2 [RHEA:11596]
